Pyrimidine metabolism in Gorilla gorilla gorilla
Subsystem of Path2Models BMID000000142517, a genome-scale metabolic model of Gorilla gorilla gorilla. It holds 82 reactions and 99 genes.
The model assigns no subsystems; reactions are grouped by the KEGG pathway of their KEGG reaction, so a group may be only a fragment of its pathway. Arrows are two-way because the pipeline did not curate directions.

1. Orotidine-5'-phosphate:diphosphate phospho-alpha-D-ribosyl-transferase (MNXR55810_i), EC 2.4.2.10
   orotate + 5-phosphoribosyl diphosphate <=> diphosphate(3-) + orotidine 5'-phosphate(3-)  (intracellular)
   Genes: UMPS

2. orotidine-5'-phosphate carboxy-lyase (UMP-forming) (MNXR3967_i), EC 4.1.1.23
   H(+) + orotidine 5'-phosphate(3-) <=> CO(2) + UMP(2-)  (intracellular)
   Genes: UMPS

3. N-Carbamoyl-beta-alanine amidohydrolase (MNXR5290_i), EC 3.5.1.6
   2 H(+) + H2O + N-carbamoyl-beta-alaninate <=> CO(2) + beta-alanine zwitterion + NH4(+)  (intracellular)
   Genes: UPB1

4. 3-Ureidoisobutyrate amidohydrolase (MNXR59693_i), EC 3.5.1.6
   2 H(+) + 3-ureido-isobutyrate + H2O <=> CO(2) + NH4(+) + 3-aminoisobutyric acid  (intracellular)
   Genes: UPB1

5. UTP:ammonia ligase (ADP-forming) (MNXR1317_i), EC 6.3.4.2
   2 H(+) + CTP(3-) + ADP + phosphate <=> UTP (3-) + NH4(+) + ATP  (intracellular)
   Genes: CTPS1 or CTPS2

6. Cytidine aminohydrolase (MNXR1374_i), EC 3.5.4.5
   H(+) + H2O + cytidine <=> NH4(+) + uridine  (intracellular)
   Genes: CDA

7. dCMP aminohydrolase (MNXR1461_i), EC 3.5.4.12, 3.5.4.14
   H(+) + H2O + dCMP(2-) <=> NH4(+) + dUMP  (intracellular)
   Genes: DCTD

8. dUTP nucleotidohydrolase (MNXR1816_i), EC 3.6.1.19, 3.6.1.23
   H2O + dUTP(3-) <=> H(+) + diphosphate(3-) + dUMP  (intracellular)
   Genes: DUT or ITPA

9. ATP:dUMP phosphotransferase (MNXR56041_i), EC 2.7.4.14, 2.7.4.22, 2.7.4.25, 2.7.4.4, 2.7.4.9, 2.7.4.-
   dUDP + ADP <=> dUMP + ATP  (intracellular)
   Genes: DTYMK

10. ATP:deoxyuridine 5'-phosphotransferase (MNXR1812_i), EC 2.7.1.21, 2.7.1.76
   H(+) + dUMP + ADP <=> ATP + 2'-deoxyuridine  (intracellular)
   Genes: TK2 or TK1

11. Deoxycytidine aminohydrolase (MNXR1478_i), EC 3.5.4.14, 3.5.4.5
   H(+) + H2O + 2'-deoxycytidine <=> NH4(+) + 2'-deoxyuridine  (intracellular)
   Genes: CDA

12. deoxyuridine:orthophosphate 2-deoxy-D-ribosyltransferase (MNXR1813_i), EC 2.4.2.1, 2.4.2.2, 2.4.2.23, 2.4.2.4
   2'-deoxyuridine + phosphate <=> uracil + 2-deoxy-alpha-D-ribose 1-phosphate(2-)  (intracellular)
   Genes: PNP or 101138112

13. thymidine:phosphate deoxy-alpha-D-ribosyltransferase (MNXR5093_i), EC 2.4.2.2, 2.4.2.4
   thymidine + phosphate <=> thymine + 2-deoxy-alpha-D-ribose 1-phosphate(2-)  (intracellular)
   Genes: 101138112

14. 5,6-Dihydrothymine:NADP+ oxidoreductase (MNXR1811_i), EC 1.3.1.2
   H(+) + thymine + NADPH <=> NADP(+) + 5,6-dihydrothymine  (intracellular)
   Genes: DPYD or DPYD

15. 5,6-Dihydrothymine amidohydrolase (MNXR55230_i), EC 3.5.2.2
   H2O + 5,6-dihydrothymine <=> H(+) + 3-ureido-isobutyrate  (intracellular)
   Genes: DPYS

16. 5,6-Dihydrothymine:NAD+ oxidoreductase (MNXR9422_i), EC 1.3.1.1
   H(+) + NADH(2-) + thymine <=> 5,6-dihydrothymine + NAD(+)  (intracellular)
   Genes: DPYD or DPYD

17. (S)-dihydroorotate:NAD+ oxidoreductase (MNXR5700_i), EC 1.3.1.14, 1.3.3.2, 1.3.99.11
   H(+) + NADH(2-) + orotate <=> (S)-dihydroorotate + NAD(+)  (intracellular)
   Genes: DHODH

18. (S)-dihydroorotate amidohydrolase (MNXR1576_i), EC 3.5.2.3
   H2O + (S)-dihydroorotate <=> H(+) + N-carbamoyl-L-aspartate(2-)  (intracellular)
   Genes: CAD

19. carbamoyl-phosphate:L-aspartate carbamoyltransferase (MNXR856_i), EC 2.1.3.2
   H(+) + N-carbamoyl-L-aspartate(2-) + phosphate <=> carbamoyl phosphate(2-) + L-aspartate(1-)  (intracellular)
   Genes: CAD

20. hydrogen-carbonate:L-glutamine amido-ligase (ADP-forming, carbamate-phosphorylating) (MNXR33037_i), EC 6.3.5.5
   H2O + 2 ATP + L-glutamine zwitterion + bicarbonate <=> 2 H(+) + carbamoyl phosphate(2-) + 2 ADP + L-glutamate + phosphate  (intracellular)
   Genes: CAD

21. UTP:L-glutamine amido-ligase (ADP-forming) (MNXR32700_i), EC 6.3.4.2
   2 H(+) + CTP(3-) + ADP + L-glutamate + phosphate <=> UTP (3-) + H2O + ATP + L-glutamine zwitterion  (intracellular)
   Genes: CTPS1 or CTPS2

22. UTP:RNA uridylyltransferase (MNXR59158_i), EC 2.7.7.48, 2.7.7.52, 2.7.7.6
   diphosphate(3-) + A 3'-phosphopolynucleotide <=> UTP (3-) + A 3'-phosphopolynucleotide  (intracellular)
   Genes: POLR2A or POLR2D or POLR3H or POLR2G or POLR1B or POLR1A or POLR1C or POLR2I or LOC101130894 or POLR1E or POLR3A or POLR3E or POLR3D or POLR3GL or POLR2C or POLR3C or POLR1F or POLR3B or POLR1H or POLR2B or POLR3K or POLR3G or POLR2E or POLR2L or POLR2K or POLR3F or POLR2F or POLR2H

23. polyribonucleotide:phosphate uridylyltransferase (MNXR59153_i), EC 2.7.7.8
   UDP + A 3'-phosphopolynucleotide <=> A 3'-phosphopolynucleotide + phosphate  (intracellular)
   Genes: PNPT1

24. CTP:RNA cytidylyltransferase (DNA-directed) (MNXR59157_i), EC 2.7.7.48, 2.7.7.6
   A 3'-phosphopolynucleotide + CTP(3-) <=> diphosphate(3-) + A 3'-phosphopolynucleotide  (intracellular)
   Genes: POLR2A or POLR2D or POLR3H or POLR2G or POLR1B or POLR1A or POLR1C or POLR2I or LOC101130894 or POLR1E or POLR3A or POLR3E or POLR3D or POLR3GL or POLR2C or POLR3C or POLR1F or POLR3B or POLR1H or POLR2B or POLR3K or POLR3G or POLR2E or POLR2L or POLR2K or POLR3F or POLR2F or POLR2H

25. polyribonucleotide:phosphate cytidylyltransferase (MNXR59155_i), EC 2.7.7.8
   CDP + A 3'-phosphopolynucleotide <=> A 3'-phosphopolynucleotide + phosphate  (intracellular)
   Genes: PNPT1

26. UMP:diphosphate phospho-alpha-D-ribosyltransferase (MNXR56037_i), EC 2.4.2.9
   uracil + 5-phosphoribosyl diphosphate <=> diphosphate(3-) + UMP(2-)  (intracellular)
   Genes: UPRT

27. Deoxycytidine triphosphate:DNA deoxynucleotidyltransferase (DNA-directed) (MNXR14584_i), EC 2.7.7.7
   diphosphate(3-) + DNA <=> dCTP(3-) + DNA  (intracellular)
   Genes: POLE or POLE4 or POLE3 or POLE2 or POLD4 or POLD1 or POLD2 or POLA2 or PRIM2 or POLD3 or POLA1 or PRIM1 or POLG2 or POLG or REV3L

28. dCTP:uridine 5'-phosphotransferase (MNXR59354_i), EC 2.7.1.48
   2 H(+) + dCDP + UMP(2-) <=> uridine + dCTP(3-)  (intracellular)
   Genes: UCK1 or UCKL1

29. dCTP:cytidine 5'-phosphotransferase (MNXR59359_i), EC 2.7.1.48
   2 H(+) + CMP + dCDP <=> cytidine + dCTP(3-)  (intracellular)
   Genes: UCK1 or UCKL1

30. ATP:cytidine 5'-phosphotransferase (MNXR1376_i), EC 2.7.1.-, 2.7.1.48, 2.7.1.76
   H(+) + CMP + ADP <=> ATP + cytidine  (intracellular)
   Genes: UCK1 or UCKL1

31. UTP:cytidine 5'-phosphotransferase (MNXR59163_i), EC 2.7.1.48
   2 H(+) + UDP + CMP <=> UTP (3-) + cytidine  (intracellular)
   Genes: UCK1 or UCKL1

32. GTP:cytidine 5'-phosphotransferase (MNXR55181_i), EC 2.7.1.-, 2.7.1.48
   H(+) + cytidine + GTP <=> H(+) + GDP(2-) + CMP  (intracellular)
   Genes: UCK1 or UCKL1

33. GTP:uridine 5'-phosphotransferase (MNXR56043_i), EC 2.7.1.48
   H(+) + uridine + GTP <=> H(+) + GDP(2-) + UMP(2-)  (intracellular)
   Genes: UCK1 or UCKL1

34. ATP:UMP phosphotransferase (MNXR56029_i), EC 2.7.4.14, 2.7.4.22, 2.7.4.25, 2.7.4.4
   UDP + ADP <=> ATP + UMP(2-)  (intracellular)
   Genes: CMPK2 or CMPK1

35. UDP phosphohydrolase (MNXR55754_i), EC 3.1.3.31, 3.6.1.15, 3.6.1.22, 3.6.1.42, 3.6.1.5, 3.6.1.6, 3.6.1.9, 3.6.4.9
   UDP + H2O <=> H(+) + UMP(2-) + phosphate  (intracellular)
   Genes: ENTPD6 or ENTPD5 or 101148282 or ENTPD4 or ENTPD1 or ENTPD3

36. ATP:uridine 5'-phosphotransferase (MNXR5306_i), EC 2.7.1.48
   H(+) + ADP + UMP(2-) <=> uridine + ATP  (intracellular)
   Genes: UCK1 or UCKL1

37. UTP:uridine 5'-phosphotransferase (MNXR59210_i), EC 2.7.1.48
   2 H(+) + UDP + UMP(2-) <=> UTP (3-) + uridine  (intracellular)
   Genes: UCK1 or UCKL1

38. ITP:uridine 5'-phosphotransferase (MNXR56044_i), EC 2.7.1.48
   2 H(+) + UMP(2-) + IDP <=> uridine + ITP(3-)  (intracellular)
   Genes: UCK1 or UCKL1

39. ITP:cytidine 5'-phosphotransferase (MNXR59209_i), EC 2.7.1.48
   2 H(+) + CMP + IDP <=> cytidine + ITP(3-)  (intracellular)
   Genes: UCK1 or UCKL1

40. dATP:cytidine 5'-phosphotransferase (MNXR59265_i), EC 2.7.1.48
   H(+) + CMP + dADP <=> dATP + cytidine  (intracellular)
   Genes: UCK1 or UCKL1

41. dGTP:cytidine 5'-phosphotransferase (MNXR59318_i), EC 2.7.1.48
   2 H(+) + CMP + dGDP <=> cytidine + dGTP(3-)  (intracellular)
   Genes: UCK1 or UCKL1

42. dTTP:cytidine 5'-phosphotransferase (MNXR59319_i), EC 2.7.1.48
   2 H(+) + dTDP + CMP <=> cytidine + dTTP(3-)  (intracellular)
   Genes: UCK1 or UCKL1

43. dUTP:cytidine 5'-phosphotransferase (MNXR59360_i), EC 2.7.1.48
   2 H(+) + CMP + dUDP <=> cytidine + dUTP(3-)  (intracellular)
   Genes: UCK1 or UCKL1

44. Cytidine-5'-monophosphate phosphohydrolase (MNXR3877_i), EC 3.1.3.1, 3.1.3.2, 3.1.3.5
   H2O + CMP <=> cytidine + phosphate  (intracellular)
   Genes: NT5C or NT5C3A or NT5M or NT5C2 or NT5M or NT5E or NT5C1B or NT5C3B

45. dUTP:uridine 5'-phosphotransferase (MNXR59355_i), EC 2.7.1.48
   2 H(+) + dUDP + UMP(2-) <=> uridine + dUTP(3-)  (intracellular)
   Genes: UCK1 or UCKL1

46. ATP:dUDP phosphotransferase (MNXR55763_i), EC 2.7.4.6
   H(+) + ATP + dUDP <=> dUTP(3-) + ADP  (intracellular)
   Genes: NME6 or NME1 or NME5 or NME3 or NME7

47. dATP:uridine 5'-phosphotransferase (MNXR59266_i), EC 2.7.1.48
   H(+) + dADP + UMP(2-) <=> dATP + uridine  (intracellular)
   Genes: UCK1 or UCKL1

48. dGTP:uridine 5'-phosphotransferase (MNXR59295_i), EC 2.7.1.48
   2 H(+) + dGDP + UMP(2-) <=> uridine + dGTP(3-)  (intracellular)
   Genes: UCK1 or UCKL1

49. dTTP:uridine 5'-phosphotransferase (MNXR59320_i), EC 2.7.1.48
   2 H(+) + dTDP + UMP(2-) <=> uridine + dTTP(3-)  (intracellular)
   Genes: UCK1 or UCKL1

50. deoxythymidine triphosphate:DNA deoxynucleotidyltransferase (DNA-directed) (MNXR14585_i), EC 2.7.7.7
   diphosphate(3-) + DNA <=> dTTP(3-) + DNA  (intracellular)
   Genes: POLE or POLE4 or POLE3 or POLE2 or POLD4 or POLD1 or POLD2 or POLA2 or PRIM2 or POLD3 or POLA1 or PRIM1 or POLG2 or POLG or REV3L

51. ATP:dTDP phosphotransferase (MNXR55761_i), EC 2.7.4.6
   H(+) + dTDP + ATP <=> dTTP(3-) + ADP  (intracellular)
   Genes: NME6 or NME1 or NME5 or NME3 or NME7

52. dTTP nucleotidohydrolase (MNXR55791_i), EC 3.6.1.15, 3.6.1.39, 3.6.1.5
   H2O + dTTP(3-) <=> H(+) + dTDP + phosphate  (intracellular)
   Genes: ENTPD1 or ENTPD3

53. ATP:dTMP phosphotransferase (MNXR55303_i), EC 2.7.4.12, 2.7.4.9
   dTDP + ADP <=> dTMP + ATP  (intracellular)
   Genes: DTYMK

54. 5,10-Methylenetetrahydrofolate:dUMP C-methyltransferase (MNXR5095_i), EC 2.1.1.45
   (6R)-5,10-methylenetetrahydrofolate + dUMP <=> dTMP + dihydrofolate(2-)  (intracellular)
   Genes: TYMS

55. dTDP phosphohydrolase (MNXR59078_i), EC 3.1.3.2, 3.6.1.15, 3.6.1.5
   dTDP + H2O <=> H(+) + dTMP + phosphate  (intracellular)
   Genes: ENTPD1 or ENTPD3

56. Thymidylate 5'-phosphohydrolase (MNXR3878_i), EC 3.1.3.35, 3.1.3.5
   H2O + dTMP <=> thymidine + phosphate  (intracellular)
   Genes: NT5C or NT5C3A or NT5M or NT5C2 or NT5M or NT5E or NT5C1B or NT5C3B

57. ATP:thymidine 5'-phosphotransferase (MNXR5091_i), EC 2.7.1.21
   H(+) + dTMP + ADP <=> ATP + thymidine  (intracellular)
   Genes: TK2 or TK1

58. Uridine 5'-monophosphate phosphohydrolase (MNXR3875_i), EC 3.1.3.1, 3.1.3.2, 3.1.3.25, 3.1.3.31, 3.1.3.5, 3.1.4.16
   H2O + UMP(2-) <=> uridine + phosphate  (intracellular)
   Genes: NT5C or NT5C3A or NT5M or NT5C2 or NT5M or NT5E or NT5C1B or NT5C3B

59. Uridine:phosphate alpha-D-ribosyltransferase (MNXR4548_i), EC 2.4.2.2, 2.4.2.3
   uridine + phosphate <=> uracil + alpha-D-ribose 1-phosphate(2-)  (intracellular)
   Genes: UPP2 or UPP1

60. 5,6-Dihydrouracil:NADP+ oxidoreductase (MNXR1810_i), EC 1.3.1.1, 1.3.1.2
   H(+) + uracil + NADPH <=> NADP(+) + 5,6-dihydrouracil  (intracellular)
   Genes: DPYD or DPYD

61. 5,6-Dihydrouracil amidohydrolase (MNXR1580_i), EC 3.5.2.2
   H2O + 5,6-dihydrouracil <=> H(+) + N-carbamoyl-beta-alaninate  (intracellular)
   Genes: DPYS

62. 5,6-Dihydrouracil:NAD+ oxidoreductase (MNXR5810_i), EC 1.3.1.1
   H(+) + NADH(2-) + uracil <=> 5,6-dihydrouracil + NAD(+)  (intracellular)
   Genes: DPYD or DPYD

63. NADPH:oxidized-thioredoxin oxidoreductase (MNXR5117_i), EC 1.6.4.5, 1.8.1.9
   H(+) + thioredoxin disulfide + NADPH <=> thioredoxin + NADP(+)  (intracellular)
   Genes: TXNRD1 or 101136301 or TXNRD3 or TXNRD2

64. 2'-Deoxyuridine 5'-diphosphate:oxidized-thioredoxin 2'-oxidoreductase (MNXR55892_i), EC 1.17.4.1
   thioredoxin + UDP <=> thioredoxin disulfide + H2O + dUDP  (intracellular)
   Genes: RRM2 or RRM1 or RRM2B

65. 2'-Deoxycytidine diphosphate:oxidized-thioredoxin 2'-oxidoreductase (MNXR55890_i), EC 1.17.4.1
   thioredoxin + CDP <=> thioredoxin disulfide + H2O + dCDP  (intracellular)
   Genes: RRM2 or RRM1 or RRM2B

66. ATP:dCDP phosphotransferase (MNXR55764_i), EC 2.7.4.6
   H(+) + ATP + dCDP <=> dCTP(3-) + ADP  (intracellular)
   Genes: NME6 or NME1 or NME5 or NME3 or NME7

67. dCTP nucleotidohydrolase (MNXR3898_i), EC 3.6.1.12
   H2O + dCTP(3-) <=> H(+) + diphosphate(3-) + dCMP(2-)  (intracellular)
   Genes: DCTPP1

68. ATP:dCMP phosphotransferase (MNXR55188_i), EC 2.7.4.14, 2.7.4.25, 2.7.4.-
   dCDP + ADP <=> dCMP(2-) + ATP  (intracellular)
   Genes: CMPK2 or CMPK1 or DCTPP1

69. ATP:deoxycitidine 5'-phosphotransferase (MNXR1459_i), EC 2.7.1.145, 2.7.1.21, 2.7.1.74, 2.7.1.76
   H(+) + dCMP(2-) + ADP <=> ATP + 2'-deoxycytidine  (intracellular)
   Genes: DCK

70. 2'-Deoxycytidine 5'-monophosphate phosphohydrolase (MNXR3876_i), EC 3.1.3.-, 3.1.3.5
   H2O + dCMP(2-) <=> 2'-deoxycytidine + phosphate  (intracellular)
   Genes: NT5C or NT5C3A or NT5M or NT5C2 or NT5M or NT5E or NT5C1B or NT5C3B

71. dCDP nucleotidohydrolase (MNXR55753_i), EC 3.6.1.12, 3.6.1.15, 3.6.1.19, 3.6.1.6, 3.6.1.9
   H2O + dCDP <=> H(+) + dCMP(2-) + phosphate  (intracellular)
   Genes: DCTPP1 or CMPK2 or CMPK1

72. Uridine triphosphate pyrophosphohydrolase (MNXR3903_i), EC 3.1.3.31, 3.1.4.1, 3.6.1.19, 3.6.1.23, 3.6.1.8, 3.6.1.9
   H(+) + diphosphate(3-) + UMP(2-) <=> UTP (3-) + H2O  (intracellular)
   Genes: ITPA

73. ATP:UDP phosphotransferase (MNXR55759_i), EC 2.7.4.6
   H(+) + UDP + ATP <=> UTP (3-) + ADP  (intracellular)
   Genes: NME6 or NME1 or NME5 or NME3 or NME7

74. UTP phosphohydrolase (MNXR55756_i), EC 3.1.3.31, 3.1.3.8, 3.6.1.15, 3.6.1.28, 3.6.1.3, 3.6.1.39, 3.6.1.5, 3.6.1.6, 3.6.1.9, 3.6.3.44, 3.6.4.1, 3.6.4.12, 3.6.4.13, 3.6.4.2, 3.6.4.8, 3.6.4.9
   H(+) + H(+) + UDP + phosphate <=> UTP (3-) + H2O  (intracellular)
   Genes: ENTPD1 or ENTPD3

75. P1,P4-bis(5'-uridyl)-tetraphosphate uridylohydrolase (MNXR59211_i), EC 3.6.1.17
   H2O + UppppU <=> H(+) + UTP (3-) + UMP(2-)  (intracellular)
   Genes: NUDT2

76. UDP-glucose glucophosphohydrolase (MNXR39729_i), EC 3.6.1.45, 3.6.1.8, 3.6.1.9
   H2O + UDP-D-glucose(2-) <=> 2 H(+) + UMP(2-) + alpha-D-glucose 1-phosphate(2-)  (intracellular)
   Genes: ENPP3 or ENPP1

77. (S)-dihydroorotate:quinone oxidoreductase (MNXR59294_i), EC 1.3.5.2
   orotate + a quinol <=> a quinone + (S)-dihydroorotate  (intracellular)
   Genes: DHODH

78. (S)-dihydroorotate:fumarate oxidoreductase (MNXR9364_i), EC 1.3.98.1
   orotate + succinate(2-) <=> (S)-dihydroorotate + fumarate(2-)  (intracellular)
   Genes: DHODH

79. CTP phosphohydrolase (MNXR55788_i), EC 3.1.3.2, 3.1.3.8, 3.1.4.16, 3.1.4.37, 3.6.1.15, 3.6.1.28, 3.6.1.3, 3.6.1.5, 3.6.1.6, 3.6.1.9, 3.6.3.44, 3.6.4.1, 3.6.4.12, 3.6.4.13, 3.6.4.2, 3.6.4.8, 3.6.4.9
   H2O + CTP(3-) <=> H(+) + CDP + phosphate  (intracellular)
   Genes: ENTPD1 or ENTPD3

80. ATP:CDP phosphotransferase (MNXR55760_i), EC 2.7.4.3, 2.7.4.6
   H(+) + CDP + ATP <=> CTP(3-) + ADP  (intracellular)
   Genes: NME6 or NME1 or NME5 or NME3 or NME7

81. CDP phosphohydrolase (MNXR59079_i), EC 3.1.3.2, 3.1.3.31, 3.1.4.16, 3.1.4.37, 3.6.1.15, 3.6.1.5, 3.6.1.6, 3.6.1.9, 3.6.4.9
   H2O + CDP <=> H(+) + CMP + phosphate  (intracellular)
   Genes: ENTPD1 or ENTPD3

82. ATP:CMP phosphotransferase (MNXR55182_i), EC 2.7.4.14, 2.7.4.25, 2.7.4.3
   CDP + ADP <=> ATP + CMP  (intracellular)
   Genes: CMPK2 or CMPK1

Genes: RRM2, RRM1, RRM2B, CAD, UMPS, PNPT1, POLR2A, POLR2D, POLR3H, POLR2G, POLR1B, POLR1A, POLR1C, POLR2I, LOC101130894, POLR1E, POLR3A, POLR3E, POLR3D, POLR3GL, POLR2C, POLR3C, POLR1F, POLR3B, POLR1H, POLR2B, POLR3K, POLR3G, POLR2E, POLR2L, POLR2K, POLR3F, POLR2F, POLR2H, NME6, NME1, NME5, NME3, NME7, CMPK2, CMPK1, CTPS1, CTPS2, ENTPD1, ENTPD3, ENTPD6, ENTPD5, 101148282, ENTPD4, UPRT, UCK1, UCKL1, NT5C, NT5C3A, NT5M, NT5C2, NT5E, NT5C1B, NT5C3B, UPP2, UPP1, DPYD, DPYS, UPB1, CDA, TXNRD1, 101136301, TXNRD3, TXNRD2, POLE, POLE4, POLE3, POLE2, POLD4, POLD1, POLD2, POLA2, PRIM2, POLD3, POLA1, PRIM1, POLG2, POLG, REV3L, DCTPP1, DCK, DCTD, DUT, ITPA, DTYMK, TK2, TK1, PNP, 101138112, TYMS, DHODH, NUDT2, ENPP3, ENPP1